Organism: Xylanimonas cellulosilytica DSM 15894, genome GCF_000024965.1 (Actinomycetota); 2 of 3 orthologous groups of one pathway present.

- ThrB, Homoserine kinase (COG0083; EC 2.7.1.39): XCEL_RS12400 (WP_012879220.1, 310 aa)
  L-homoserine + ATP = O-phospho-L-homoserine + ADP + H(+)
- ThrC, Threonine synthase (COG0498; EC 4.2.3.1): XCEL_RS12405 (WP_012879221.1, 356 aa)
  O-phospho-L-homoserine + H2O = L-threonine + phosphate
Not found in this genome: SrkA (COG2334)

Pathway or system: Threonine biosynthesis.
